RNA polymerase in Endomicrobium proavitum Rsa215

Genome GCF_001027545.1 (Other_Bacteria); 5 of 16 orthologous groups present.

- RpoA, DNA-directed RNA polymerase, alpha subunit/40 kD subunit (COG0202): Epro_RS06820 (WP_052571478.1, 324 aa)
- RpoB, DNA-directed RNA polymerase, beta subunit/140 kD subunit (COG0085): Epro_RS06645 (WP_052571413.1, 1251 aa)
- RpoC, DNA-directed RNA polymerase, beta' subunit/160 kD subunit (COG0086): Epro_RS06650 (WP_052571414.1, 1580 aa)
- RpoD, DNA-directed RNA polymerase, sigma subunit (sigma70/sigma32) (COG0568): Epro_RS02155 (WP_052570154.1, 316 aa)
- RpoE, DNA-directed RNA polymerase specialized sigma subunit, sigma24 family (COG1595): Epro_RS01360 (WP_052569872.1, 194 aa), Epro_RS03710 (WP_052570644.1, 136 aa), Epro_RS06920 (WP_052571516.1, 190 aa)
Not found in this genome: RpoE (COG3343), RpoEps (COG5503), RpoF (COG1460), RpoN (COG1508), RpoZ (COG1758), FliA (COG1191), RPB5 (COG2012), RPB7 (COG1095), RPB9 (COG1594), RPB11 (COG1761), RPC10 (COG1996)
